Organism: Chenopodium quinoa
Source: MapMan bin assignment (PLAZA 5.0)

Genes assigned to this bin (2):
- AUR62023587
- AUR62004668

MapMan bin: Protein modification > phosphorylation > protein tyrosine phosphatase (PTP) superfamily > classical PTP phosphatase
Identifier: 18.4.24.1
Parent bin: Protein modification > phosphorylation > protein tyrosine phosphatase (PTP) superfamily
